CDP-diacylglycerol biosynthesis in Nocardioides cavernaquae

Class: Phospholipid metabolism. Proteins placed by automatic annotation (unreviewed entries).

Sub-pathway: CDP-diacylglycerol from sn-glycerol 3-phosphate
Step 3 of 3: phosphatidate cytidylyltransferase (EC 2.7.7.41). Genes: D4739_00785 (A0A3A5H2H5)
  a 1,2-diacyl-sn-glycero-3-phosphate + CTP + H(+) = a CDP-1,2-diacyl-sn-glycerol + diphosphate [RHEA:16229]
